Organism: Haloarcula mannanilytica. Proteins placed by automatic annotation (unreviewed entries).

Sub-pathway: dinitrogen from nitrate
Step 4 of 4: nitrous-oxide reductase (EC 1.7.2.4). Genes: nosZ (Harman_04420, A0A4C2EFM4)
  N2 + 2 Fe(III)-[cytochrome c] + H2O = nitrous oxide + 2 Fe(II)-[cytochrome c] + 2 H(+) [RHEA:43108]

Pathway: nitrate reduction (denitrification) (nitrogen metabolism) in Haloarcula mannanilytica.
